Pathway: Glycolysis / Gluconeogenesis - Prevotella jejuni
KEGG pathway pje00010
Organism: Prevotella jejuni (Prokaryotes > Bacteria > Bacteroidota > Prevotella)
Genes are placed on KEGG's reference pathway by orthology. The organism may not use every step.
Class: Metabolism > Carbohydrate metabolism

## Glycolysis (Embden-Meyerhof pathway), glucose => pyruvate (module M00001, partly present)
1. alpha-D-Glucose => alpha-D-Glucose 6-phosphate. ATP + alpha-D-Glucose <=> ADP + alpha-D-Glucose 6-phosphate (R01786, EC 2.7.1.2). Catalysed by glucokinase: CRM71_04920.
2. alpha-D-Glucose 6-phosphate <=> D-Fructose 6-phosphate (R13199, EC 5.3.1.9). Catalysed by glucose-6-phosphate isomerase: CRM71_05870.
3. D-Fructose 6-phosphate => D-Fructose 1,6-bisphosphate. ATP + D-Fructose 6-phosphate <=> ADP + D-Fructose 1,6-bisphosphate (R00756, EC 2.7.1.11). Catalysed by 6-phosphofructokinase 1: pfkA (CRM71_13800).
4. D-Fructose 1,6-bisphosphate <=> Glycerone phosphate + D-Glyceraldehyde 3-phosphate (R01068, EC 4.1.2.13). Catalysed by fructose-bisphosphate aldolase, class II: fba (CRM71_02050).
5. Glycerone phosphate <=> D-Glyceraldehyde 3-phosphate. Reaction R01015. No gene is listed for this step.
6. D-Glyceraldehyde 3-phosphate <=> 3-Phospho-D-glyceroyl phosphate. D-Glyceraldehyde 3-phosphate + Orthophosphate + NAD+ <=> 3-Phospho-D-glyceroyl phosphate + NADH + H+ (R01061, EC 1.2.1.12). Catalysed by glyceraldehyde 3-phosphate dehydrogenase (phosphorylating): gap (CRM71_05030).
7. 3-Phospho-D-glyceroyl phosphate <=> 3-Phospho-D-glycerate. ATP + 3-Phospho-D-glycerate <=> ADP + 3-Phospho-D-glyceroyl phosphate (R01512, EC 2.7.2.3). Catalysed by phosphoglycerate kinase: pgk (CRM71_09505).
8. 3-Phospho-D-glycerate <=> 2-Phospho-D-glycerate. 2-Phospho-D-glycerate <=> 3-Phospho-D-glycerate (R01518, EC 5.4.2.11, 5.4.2.12). Catalysed by 2,3-bisphosphoglycerate-independent phosphoglycerate mutase: CRM71_00875; 2,3-bisphosphoglycerate-dependent phosphoglycerate mutase: CRM71_12930.
9. 2-Phospho-D-glycerate <=> Phosphoenolpyruvate. 2-Phospho-D-glycerate <=> Phosphoenolpyruvate + H2O (R00658, EC 4.2.1.11). Catalysed by enolase 1/2/3: CRM71_04125.
10. Phosphoenolpyruvate => Pyruvate. ATP + Pyruvate <=> ADP + Phosphoenolpyruvate (R00200, EC 2.7.1.40). Catalysed by pyruvate kinase: pyk (CRM71_12830).

## Gluconeogenesis, oxaloacetate => fructose-6P (module M00003, partly present)
1. Oxaloacetate => Phosphoenolpyruvate. ATP + Oxaloacetate <=> ADP + Phosphoenolpyruvate + CO2 (R00341, EC 4.1.1.49). Catalysed by phosphoenolpyruvate carboxykinase (ATP): pckA (CRM71_07965).
2. Phosphoenolpyruvate <=> 2-Phospho-D-glycerate. Reaction R00658 (CRM71_04125), as in step 9 of module M00001.
3. 2-Phospho-D-glycerate <=> 3-Phospho-D-glycerate. Reaction R01518 (CRM71_00875, CRM71_12930), as in step 8 of module M00001.
4. 3-Phospho-D-glycerate <=> 3-Phospho-D-glyceroyl phosphate. Reaction R01512 (pgk), as in step 7 of module M00001.
5. 3-Phospho-D-glyceroyl phosphate <=> D-Glyceraldehyde 3-phosphate. Reaction R01061 (gap), as in step 6 of module M00001.
6. D-Glyceraldehyde 3-phosphate <=> Glycerone phosphate. Reaction R01015. No gene is listed for this step.
7. Glycerone phosphate + D-Glyceraldehyde 3-phosphate <=> D-Fructose 1,6-bisphosphate. Reaction R01068 (fba), as in step 4 of module M00001.
8. D-Fructose 1,6-bisphosphate => D-Fructose 6-phosphate. D-Fructose 1,6-bisphosphate + H2O <=> D-Fructose 6-phosphate + Orthophosphate (R00762, EC 3.1.3.11). Catalysed by fructose-1,6-bisphosphatase III: CRM71_15390.

## Further reactions
- Pyruvate <=> Acetyl-CoA. 2 Reduced ferredoxin + Acetyl-CoA + CO2 + 2 H+ <=> 2 Oxidized ferredoxin + Pyruvate + CoA (R01196, EC 1.2.7.1, 1.2.7.11). Catalysed by 2-oxoglutarate/2-oxoacid ferredoxin oxidoreductase subunit alpha: CRM71_05370, CRM71_08050; 2-oxoglutarate/2-oxoacid ferredoxin oxidoreductase subunit beta: CRM71_05365, CRM71_08045; pyruvate-ferredoxin/flavodoxin oxidoreductase: nifJ (CRM71_03300).
- Enzyme N6-(dihydrolipoyl)lysine <=> Enzyme N6-(lipoyl)lysine. Enzyme N6-(dihydrolipoyl)lysine + NAD+ <=> Enzyme N6-(lipoyl)lysine + NADH + H+ (R07618, EC 1.8.1.4). Catalysed by dihydrolipoyl dehydrogenase: lpdA (CRM71_10225).
- alpha-D-Glucose <=> beta-D-Glucose (R01602, EC 5.1.3.3). Catalysed by aldose 1-epimerase: CRM71_02870, CRM71_12800.
- beta-D-Glucose => beta-D-Glucose 6-phosphate. ATP + beta-D-Glucose <=> ADP + beta-D-Glucose 6-phosphate (R01600, EC 2.7.1.2). Catalysed by glucokinase: CRM71_04920.
- alpha-D-Glucose 6-phosphate <=> beta-D-Glucose 6-phosphate (R02739, EC 5.3.1.9). Catalysed by glucose-6-phosphate isomerase: CRM71_05870.
- alpha-D-Glucose 6-phosphate <=> beta-D-Fructose 6-phosphate (R02740, EC 5.3.1.9). Catalysed by glucose-6-phosphate isomerase: CRM71_05870.
- D-Fructose 6-phosphate <=> D-Fructose 1,6-bisphosphate. Diphosphate + D-Fructose 6-phosphate <=> Orthophosphate + D-Fructose 1,6-bisphosphate (R00764, EC 2.7.1.90). Catalysed by diphosphate-dependent phosphofructokinase: CRM71_10095.
- Pyruvate <=> Phosphoenolpyruvate. ATP + Pyruvate + Orthophosphate <=> AMP + Phosphoenolpyruvate + Diphosphate (R00206, EC 2.7.9.1). Catalysed by pyruvate, orthophosphate dikinase: CRM71_03325.
- Acetate => Acetyl-CoA. ATP + Acetate + CoA <=> AMP + Diphosphate + Acetyl-CoA (R00235, EC 6.2.1.1). Catalysed by acetyl-CoA synthetase: CRM71_07095.
- D-Glucose 1-phosphate => alpha-D-Glucose. D-Glucose 1-phosphate + H2O <=> alpha-D-Glucose + Orthophosphate (R00947, EC 3.1.3.10). Catalysed by glucose-1-phosphatase: CRM71_14820.
- D-Glucose 1-phosphate <=> alpha-D-Glucose 6-phosphate (R00959, EC 5.4.2.2). Catalysed by phosphoglucomutase: CRM71_10020.

## Modules complete in this genome
- Pyruvate oxidation, pyruvate => acetyl-CoA (M00307)
